One subsystem of EMBL GEMs Streptomyces olivochromogenes DSM 40451, a genome-scale metabolic model of Streptomyces olivochromogenes DSM 40451: 9 reactions and 5 genes.
The model file names no subsystems; reactions are grouped by the subsystem or pathway that their identifiers have in BiGG, VMH, KEGG or MetaCyc, so a group may be only a fragment of its pathway.

reaction | equation | compartment | EC | gene rule | PMID
Catechol 2 3 dioxygenase | O2 + Catechol -> 2-Hydroxymuconate semialdehyde | cytosol | 1.13.11.2 | WP_067374741.1 | -
2 hydroxymuconic semi aldehyde | H2O + 2-Hydroxymuconate semialdehyde -> Formate + 2 H+ + 2-Oxopent-4-enoate | cytosol | 3.7.1.9 | WP_096239697.1 | -
Toluene monooxygenase  pWW0 | H+ + NADH + O2 + M-Xylene -> H2O + NAD+ + 3-methylbenzyl alcohol | cytosol | 1.14.13.- | - | -
Benzyl alcohol dehydrogenase | NAD+ + 3-methylbenzyl alcohol -> H+ + NADH + 3-Methylbenzaldehyde | cytosol | 1.1.1.90 | WP_067360195.1 | -
Benzaldehyde dehydrogenase | H2O + NAD+ + 3-Methylbenzaldehyde -> 2 H+ + NADH + M-toluate | cytosol | 1.2.1.28, 1.2.1.3, 1.2.1.7 | WP_067360696.1 | -
Benzoate 1 2 dioxygenase | H+ + NADH + O2 + M-toluate -> NAD+ + 1,2-Dihydroxy-3-methylcyclohexa-3,5-dienecarboxylate | cytosol | 1.14.12.- | - | -
1 2 dihydrodihydroxybenzoate dehydrogenase | NAD+ + 1,2-Dihydroxy-3-methylcyclohexa-3,5-dienecarboxylate -> CO2 + NADH + 3-Methylcatechol | cytosol | 1.3.1.- | WP_067378290.1 | -
Catechol 2 3 dioxygenase  m xylene | O2 + 3-Methylcatechol -> H+ + 2-Hydroxy-6-keto-2,4-heptadienoate | cytosol | 1.13.11.2 | WP_067374741.1 | -
2 hydroxymuconic semi aldehyde  m xylene | H2O + 2-Hydroxy-6-keto-2,4-heptadienoate -> Acetate + H+ + 2-Oxopent-4-enoate | cytosol | 3.7.1.- | WP_096239697.1 | -

Subsystem: Aromatic Compounds Degradation, Toluene Pathway